Membrane Metabolism in Oceanibacterium hippocampi CECT 7691
Subsystem of EMBL GEMs Oceanibacterium hippocampi CECT 7691, a genome-scale metabolic model of Oceanibacterium hippocampi CECT 7691. It holds 11 reactions and 1 gene.
The model file names no subsystems; reactions are grouped by the subsystem or pathway that their identifiers have in BiGG, VMH, KEGG or MetaCyc, so a group may be only a fragment of its pathway.

- 3 H+ + (S)-Methylmalonyl-CoA + 2 Nicotinamide adenine dinucleotide phosphate - reduced + Arachidic acid => CO2 + Coenzyme A + H2O + 2 Nicotinamide adenine dinucleotide phosphate + Methyl behenic acid in the cytosol. FASm220, encoded by WP_085883181.1.
- 3 H+ + (S)-Methylmalonyl-CoA + 2 Nicotinamide adenine dinucleotide phosphate - reduced + Methyl behenic acid => CO2 + Coenzyme A + H2O + 2 Nicotinamide adenine dinucleotide phosphate + Dimethyl lignoceric acid in the cytosol. FASm240, encoded by WP_085883181.1.
- 3 H+ + (S)-Methylmalonyl-CoA + 2 Nicotinamide adenine dinucleotide phosphate - reduced + Dimethyl lignoceric acid => CO2 + Coenzyme A + H2O + 2 Nicotinamide adenine dinucleotide phosphate + Tri-methyl hexacosanoate in the cytosol. FASm260, encoded by WP_085883181.1.
- 3 H+ + (S)-Methylmalonyl-CoA + 2 Nicotinamide adenine dinucleotide phosphate - reduced + Tri-methyl hexacosanoate => CO2 + Coenzyme A + H2O + 2 Nicotinamide adenine dinucleotide phosphate + Tetra-methyl octacosanoate in the cytosol. FASm280, encoded by WP_085883181.1.
- 2 H+ + 2 Tetra-methyl octacosanoate + Phthiocerol A => 2 H2O + Phthiocerol dimycocerosate A (Mtb) in the cytosol. PDIMAS, no gene assigned.
- 5 L Glutamyl L alanine => L-Alanine + 5-Oxoproline in the cytosol. GGLUCT2, no gene assigned.
- Acyl carrier protein + Arachidyl coenzyme A <=> Coenzyme A + Eicosanoyl-ACP (n-C20:0) in the cytosol. ARACHTA, no gene assigned.
- 14 H+ + 2 Malonyl-CoA + 2 (S)-Methylmalonyl-CoA + 10 Nicotinamide adenine dinucleotide phosphate - reduced + Eicosanoyl-ACP (n-C20:0) => 2 CO2 + 4 Coenzyme A + 5 H2O + 10 Nicotinamide adenine dinucleotide phosphate + Phthiocerol precursor bound ACP in the cytosol. PREPTHS, no gene assigned.
- H2O + Phthiocerol precursor bound ACP => Acyl carrier protein + H+ + Phthiocerol precursor in the cytosol. PREPHACPH, no gene assigned.
- H+ + Phthiocerol precursor => CO2 + Phthiodolone in the cytosol. PHTHDLS, no gene assigned.
- S-Adenosyl-L-methionine + Nicotinamide adenine dinucleotide phosphate - reduced + Phthiodolone => S-Adenosyl-L-homocysteine + Nicotinamide adenine dinucleotide phosphate + Phthiocerol A in the cytosol. PHTHS, no gene assigned.